One subsystem of Gut microbiome atlas model msp_1661, a genome-scale metabolic model of unclassified Acholeplasmatales (metagenomic species pangenome msp_1661): 3 reactions.
The model file names no subsystems; reactions are grouped by the subsystem or pathway that their identifiers have in BiGG, VMH, KEGG or MetaCyc, so a group may be only a fragment of its pathway.

- Acyl-CoA + 1-Alkyl-sn-glycero-3-phosphate => CoA + 2-Acyl-1-alkyl-sn-glycero-3-phosphate in the cytosol. Acetyl-CoA:1-alkyl-sn-glycero-3-phosphate 2-O-acetyltransferase (EC 2.3.1.51), no gene assigned.
- H2O + Plasmenylethanolamine => Carboxylic acid + H+ + 1-Alkenylglycerophosphoethanolamine in the cytosol. Plasmenylethanolamine 2-acylhydrolase (EC 3.1.1.4), no gene assigned.
- H2O + 1-Radyl-2-acyl-sn-glycero-3-phosphocholine => Carboxylic acid + H+ + 1-Alkyl-sn-glycero-3-phosphocholine in the cytosol. Plasmanylcholine 2-acylhydrolase (EC 3.1.1.4), no gene assigned.

Subsystem: Ether lipid metabolism